One subsystem of EMBL GEMs Raineyella antarctica LZ 22, a genome-scale metabolic model of Raineyella antarctica LZ 22: 11 reactions and 6 genes.
The model file names no subsystems; reactions are grouped by the subsystem or pathway that their identifiers have in BiGG, VMH, KEGG or MetaCyc, so a group may be only a fragment of its pathway.

- H2O + NAD+ + Propanal => 2 H+ + NADH + Propionate (n-C3:0) in the cytosol. Aldehyde dehydrogenase  propanal  NAD, encoded by WP_092612938.1.
- L-Arabinose + H+ + NADPH <=> NADP+ + L Arabinitol in the cytosol. Arabinose reductase (EC 1.1.1.2, 1.1.1.21), encoded by WP_092613774.1.
- H2O + Cellobiose => 2 D-Glucose in the extracellular space. Beta glucosidase  cellobiose (EC 3.2.1.21, 3.2.1.74), encoded by WP_092607867.1.
- H2O + Alpha Methyl D glucoside => D-Glucose + Methanol in the extracellular space. Beta glucosidase  methyl alpha D glucoside (EC 3.2.1.21), encoded by WP_092607867.1.
- H2O + Beta Methylglucoside => D-Glucose + Methanol in the extracellular space. Beta glucosidase (EC 3.2.1.21), encoded by WP_092607867.1.
- H2O + Formamide => Formate + Ammonium in the cytosol. FORAMD (EC 3.5.1.49), encoded by WP_092608307.1.
- 2 Glyoxylate + H+ => CO2 + 2 Hydroxy 3 oxopropanoate in the cytosol. Glyoxalate carboligase (EC 4.1.1.47), encoded by WP_092612101.1.
- (R)-Glycerate + NAD+ <=> H+ + NADH + 2 Hydroxy 3 oxopropanoate in the cytosol. 2 hydroxy 3 oxopropionate reductase  NAD (EC 1.1.1, 1.1.1.60), no gene assigned.
- ATP + D Gluconate => 6-Phospho-D-gluconate + ADP + H+ in the cytosol. Gluconokinase (EC 2.7.1.12), encoded by WP_092608683.1.
- 2-Methylcitrate <=> Methylisocitrate in the cytosol. Methyl cis aconitase, no gene assigned.
- Beta D glucose 6 phosphate <=> Beta D Glucose 1 phosphate in the cytosol. B phosphoglucomutase (EC 5.4.2.6), no gene assigned.

Genes: WP_092612938.1, WP_092613774.1, WP_092607867.1, WP_092608307.1, WP_092612101.1, WP_092608683.1

Subsystem: Carbohydrates and related molecules